Organism: Actinoalloteichus hoggarensis DSM 45943, genome GCF_002234535.1 (Actinomycetota); 8 of 12 orthologous groups of one pathway present.

- AtpA, FoF1-type ATP synthase, alpha subunit (COG0056; EC 7.1.2.2): AHOG_RS06815 (WP_093944227.1, 549 aa)
  ATP + H2O + 4 H(+)(in) = ADP + phosphate + 5 H(+)(out)
- AtpD, FoF1-type ATP synthase, beta subunit (COG0055; EC 7.1.2.2): AHOG_RS06825 (WP_093940592.1, 473 aa)
  ATP + H2O + 4 H(+)(in) = ADP + phosphate + 5 H(+)(out)
- AtpG, FoF1-type ATP synthase, gamma subunit (COG0224; EC 7.1.2.2): AHOG_RS06820 (WP_093940591.1, 312 aa)
  ATP + H2O + 4 H(+)(in) = ADP + phosphate + 5 H(+)(out)
- AtpH, FoF1-type ATP synthase, delta subunit (COG0712; EC 7.1.2.2): AHOG_RS06810 (WP_093940590.1, 275 aa)
  ATP + H2O + 4 H(+)(in) = ADP + phosphate + 5 H(+)(out)
- AtpC, FoF1-type ATP synthase, epsilon subunit (COG0355; EC 7.1.2.2): AHOG_RS06840 (WP_093944228.1, 121 aa)
  ATP + H2O + 4 H(+)(in) = ADP + phosphate + 5 H(+)(out)
- AtpB, FoF1-type ATP synthase, membrane subunit a (COG0356; EC 7.1.2.2): AHOG_RS06795 (WP_093940588.1, 267 aa)
  ATP + H2O + 4 H(+)(in) = ADP + phosphate + 5 H(+)(out)
- AtpF, FoF1-type ATP synthase, membrane subunit b or b' (COG0711; EC 7.1.2.2): AHOG_RS06805 (WP_245856602.1, 180 aa)
  ATP + H2O + 4 H(+)(in) = ADP + phosphate + 5 H(+)(out)
- AtpE, FoF1-type ATP synthase, membrane subunit c/Archaeal/vacuolar-type H+-ATPase, subunit K (COG0636; EC 7.1.2.2): AHOG_RS06800 (WP_245856601.1, 91 aa)
  ATP + H2O + 4 H(+)(in) = ADP + phosphate + 5 H(+)(out)
Not found in this genome: AtpI (COG3312), AtpZ (COG5336), Atp1 (COG5756), AtpR (COG5757)

Pathway or system: FoF1-type ATP synthase.
